Organism: Aquifex aeolicus VF5, genome GCF_000008625.1 (Aquificota); 11 of 14 orthologous groups of one pathway present.

- GlnS, Glutamyl-tRNA synthetase (COG0008; EC 6.1.1.17): AQ_RS04770 (WP_010880773.1, 473 aa)
- HemA, Glutamyl-tRNA reductase (COG0373; EC 1.2.1.70): AQ_RS05025 (WP_010880816.1, 406 aa)
- HemL, Glutamate-1-semialdehyde aminotransferase (COG0001; EC 5.4.3.8): AQ_RS03205 (WP_010880497.1, 424 aa)
- HemB, Delta-aminolevulinic acid dehydratase (porphobilinogen synthase) (COG0113; EC 4.2.1.24): AQ_RS08260 (WP_010881381.1, 330 aa)
- HemC, Porphobilinogen deaminase (COG0181; EC 2.5.1.61): AQ_RS01065 (WP_164930577.1, 304 aa)
- HemD, Uroporphyrinogen-III synthase (COG1587; EC 4.2.1.75): AQ_RS06935 (WP_164930765.1, 242 aa)
- HemE, Uroporphyrinogen-III decarboxylase (COG0407; EC 4.1.1.37): AQ_RS01315 (WP_010880165.1, 338 aa)
- HemN, Coproporphyrinogen III oxidase, SAM-dependent (COG0635; EC 1.3.98.3): AQ_RS05600 (WP_010880921.1, 370 aa), AQ_RS08320 (WP_010881391.1, 456 aa)
- HemY, Protoporphyrinogen IX oxidase (COG1232; EC 1.3.3.4): AQ_RS07915 (WP_164930799.1, 434 aa)
- HemH, Protoheme ferro-lyase (ferrochelatase) (COG0276; EC 4.99.1.1): AQ_RS03745 (WP_010880584.1, 309 aa)
- CysG2, Siroheme synthase (precorrin-2 oxidase/ferrochelatase domain) (COG1648; EC 1.3.1.76): AQ_RS04840 (WP_010880784.1, 187 aa)
Not found in this genome: HemF (COG0408), FldA (COG0716), HemJ (COG1981)

Pathway or system: Heme biosynthesis.
